Fe-Mo cofactor biosynthesis in Calidithermus roseus

Class: Cofactor biosynthesis. Proteins placed by automatic annotation (unreviewed entries).

Other members. Genes: mftC_3 (Mrose_02785, A0A399EM27)
